Spermidine biosynthesis in Alicyclobacillus tolerans

Class: Amine and polyamine biosynthesis. Proteins placed by automatic annotation (unreviewed entries).

Sub-pathway: spermidine from putrescine
Step 1 of 1: spermidine synthase (EC 2.5.1.16). Genes: speE (SAMN05443507_11513, A0A1M6SZ32)
  S-adenosyl 3-(methylsulfanyl)propylamine + putrescine = S-methyl-5'-thioadenosine + spermidine + H(+) [RHEA:12721]
